Siroheme biosynthesis in Nocardioides perillae

Class: Porphyrin-containing compound metabolism. Proteins placed by automatic annotation (unreviewed entries).

Sub-pathway: sirohydrochlorin from precorrin-2
Step 1 of 1: precorrin-2 dehydrogenase (EC 1.3.1.76). Genes: BJ989_002130 (A0A7Y9UMW6)
  precorrin-2 + NAD(+) = sirohydrochlorin + NADH + 2 H(+) [RHEA:15613]
